Hexose metabolism in Diacronema lutheri

Class: Carbohydrate metabolism. Proteins placed by automatic annotation (unreviewed entries).

Member: aldose 1-epimerase (EC 5.1.3.3). Genes: KFE25_003575 (A0A8J5X6Y0)
  alpha-D-glucose = beta-D-glucose [RHEA:10264]
